Urate degradation in Streptomyces cyaneogriseus subsp. noncyanogenus

Class: Purine metabolism. Proteins placed by automatic annotation (unreviewed entries).

Sub-pathway: (S)-allantoin from urate
Step 1 of 3: factor independent urate hydroxylase (EC 1.7.3.3). Genes: TU94_26730 (A0A0C5GJB3)
  urate + O2 + H2O = 5-hydroxyisourate + H2O2 [RHEA:21368]
